CNN2: predicted functional interactions
Reactome functional interaction network. Organism: Homo sapiens.

- CNN2 has a predicted functional interaction (classifier score) with ACTA2 (0.93), ACTC1 (0.95), ACTG2 (0.88), ANXA1 (0.88), CNN3 (0.95), HSPA1A (0.89), PDCD10 (0.88), POTEF (0.92), RPA1 (0.88).